GMP biosynthesis via salvage pathway in Ferrovibrio terrae

Class: Purine metabolism. Proteins placed by automatic annotation (unreviewed entries).

Sub-pathway: GMP from guanine
Step 1 of 1: hypoxanthine phosphoribosyltransferase (EC 2.4.2.8); xanthine phosphoribosyltransferase (EC 2.4.2.22). Genes: gpt (FNB15_18650, A0A516H5X5)
  GMP + diphosphate = guanine + 5-phospho-alpha-D-ribose 1-diphosphate [RHEA:25424]
  IMP + diphosphate = hypoxanthine + 5-phospho-alpha-D-ribose 1-diphosphate [RHEA:17973]
  XMP + diphosphate = xanthine + 5-phospho-alpha-D-ribose 1-diphosphate [RHEA:10800]
